Cysteine formation from homocysteine

Organism: Sus scrofa
Source: Reactome R-SSC-1614603; GO: transsulfuration (GO:0019346)

Inferred computationally, by protein orthology, from the curated human pathway; names of forms and residue numbers follow that pathway's proteins.

Evidence (PubMed): 15497768, 20817827

Parent pathway: Sulfur amino acid metabolism

Steps in order:

1. L-homocysteine + L-serine => H2O + L,L-cystathionine
Ser + HCYS -> H2O + L-Cystathionine
Location: cytosol
Catalysed by: PXLP-K119-CBS tetramer, cystathionine beta-synthase activity (EC 4.2.1.22)
Where:
  Ser = L-serine zwitterion
  HCYS = L-homocysteine zwitterion
  L-Cystathionine = L-cystathionine dizwitterion
  PXLP-K119-CBS tetramer = complex of 2 ferroheme, 4 PXLP-K119-CBS
  ferroheme = ferroheme b(2-)
  PXLP-K119-CBS: with N6-pyridoxal phosphate-L-lysine at 119
Evidence (PubMed): 11524006, 10052942
Follows, from another pathway: AHCY:NAD+ tetramer hydrolyses AdoHcy (in Sulfur amino acid metabolism)
Leads to: step 2

2. PXLP-K212-CTH cleaves L-Cystathionine
H2O + L-Cystathionine -> L-Cys + 2OBUTA + NH4+
Location: cytosol
Catalysed by: PXLP-K212-CTH tetramer, cystathionine gamma-lyase activity (EC 4.4.1.1)
Where:
  L-Cys = L-cysteine zwitterion
  2OBUTA = 2-oxobutanoate
  PXLP-K212-CTH tetramer = complex of 4 PXLP-K212-CTH
  PXLP-K212-CTH: with N6-pyridoxal phosphate-L-lysine at 212
Evidence (PubMed): 19261609, 10212249
Leads on, in another pathway, to: CDO1:Fe2+ oxidises L-Cys to 3-Sulfinoalanine (in Degradation of cysteine and homocysteine); Excess cysteine yields lanthionine and H2S (in Degradation of cysteine and homocysteine); Cysteine is degraded to pyruvate and H2S (in Degradation of cysteine and homocysteine)

Members (2): CBS, CTH